Circadian rhythm - fly - Camelus bactrianus (Bactrian camel)
KEGG pathway cbai04711
Organism: Camelus bactrianus (Bactrian camel) (Eukaryotes > Animals > Mammals > Artiodactyla)
The steps and any description are KEGG's general ones. This genome's genes are matched to them by orthology.
Class: Organismal Systems > Environmental adaptation

[Interactions and regulation (reference wiring, genes placed by orthology)]
- CSNK1E phosphorylates PER2.
- PER2 activates the complex of CSNK1E + PER2.
- The complex of CSNK1E + PER2 changes state to the complex of CSNK1E + PER2.
- The complex of CSNK1E + PER2 changes state to the complex of CSNK1E + PER2.
- The complex of CSNK1E + PER2 inhibits the complex of BMAL1 + CLOCK.
- The complex of BMAL1 + CLOCK induces expression of PER2 and HLF.
- HLF induces expression of CLOCK and BMAL1.
- The complex of LSM12 + ATXN2/ATXN2L indirectly activates PER2.

[Genes]
- CLOCK (105077732): circadian locomoter output cycles protein kaput [K02223; EC 2.3.1.48]
- BMAL1 (105076618): aryl hydrocarbon receptor nuclear translocator-like protein 1 isoform X1 [K02296]
- PER2 (105063545): period circadian protein 2 [K02633]
- GSK3B (105081598): glycogen synthase kinase-3 beta isoform X1 [K03083; EC 2.7.11.26]
- CSNK1E (105073123): LOW QUALITY PROTEIN: casein kinase I isoform epsilon [K08960; EC 2.7.11.1]
- HLF (105065895): hepatic leukemia factor isoform X1 [K09057]
- ATXN2 (105080602): ataxin-2 [K23625]
- ATXN2L (105082848): ataxin-2 [K23625]
- LSM12 (105072560): protein LSM12 [K23643]
